Amine and polyamine biosynthesis

Organism: Oryza glaberrima
Source: Plant Reactome R-OGL-5096066; GO: amine biosynthetic process (GO:0009309)

Inferred computationally, by protein orthology, from the curated rice pathway; names of forms and residue numbers follow that pathway's proteins.

Part of: Metabolism and regulation
Sub-pathways:
- Putrescine biosynthesis I
- Putrescine biosynthesis II
- Spermine biosynthesis
- Spermidine biosynthesis
- Allantoin degradation

Members (sub-pathways included) (13): LOC127757613, LOC127764735, LOC127769448, LOC127769845, LOC127770264, LOC127776171, LOC127776595, LOC127777119, LOC127779902, LOC127780816, ORGLA01G0034800, ORGLA01G0218900, ORGLA04G0146400